EMBL GEMs Silvibacterium bohemicum S15: Cofactor and Prosthetic Group Biosynthesis
Organism: Silvibacterium bohemicum S15
98 reactions and 91 genes.
The model file names no subsystems; reactions are grouped by the subsystem or pathway that their identifiers have in BiGG, VMH, KEGG or MetaCyc, so a group may be only a fragment of its pathway.

1. Acyl-carrier protein synthase, EC 2.7.8.7
   Apoprotein + CoA -> Acyl carrier protein + H+ + Adenosine 3',5'-bisphosphate  (cytosol)
   Genes: WP_050057945.1

2. 4-aminobenzoate synthase, EC 4.1.3.38
   4-amino-4-deoxychorismate -> 4-Aminobenzoate + H+ + Pyruvate  (cytosol)
   Genes: WP_050060766.1

3. Dihydropteroate synthase, EC 2.5.1.15
   4-Aminobenzoate + 6-hydroxymethyl-dihydropterin pyrophosphate -> Dihydropteroate + Diphosphate  (cytosol)
   Genes: WP_050058269.1

4. Dihydrofolate synthase, EC 6.3.2.17
   ATP + Dihydropteroate + L-Glutamate -> ADP + 7,8-Dihydrofolate + H+ + Phosphate  (cytosol)
   Genes: WP_050058269.1 or WP_050060665.1

5. Dihydrofolate reductase, EC 1.5.1.3
   7,8-Dihydrofolate + H+ + NADPH <-> NADP+ + 5,6,7,8-Tetrahydrofolate  (cytosol)
   Genes: WP_050059112.1 or WP_050061484.1

6. 1-deoxy-D-xylulose 5-phosphate synthase, EC 2.2.1.7
   Glyceraldehyde 3-phosphate + H+ + Pyruvate -> CO2 + 1-deoxy-D-xylulose 5-phosphate  (cytosol)
   Genes: WP_050059625.1

7. 1-deoxy-D-xylulose reductoisomerase, EC 1.1.1.267
   1-deoxy-D-xylulose 5-phosphate + H+ + NADPH -> 2-C-methyl-D-erythritol 4-phosphate + NADP+  (cytosol)
   Genes: WP_050057919.1

8. 2-C-methyl-D-erythritol 4-phosphate cytidylyltransferase, EC 2.7.7.60
   2-C-methyl-D-erythritol 4-phosphate + CTP + H+ -> 4-(cytidine 5'-diphospho)-2-C-methyl-D-erythritol + Diphosphate  (cytosol)
   Genes: WP_050057743.1

9. 4-(cytidine 5'-diphospho)-2-C-methyl-D-erythritol kinase, EC 2.7.1.148
   4-(cytidine 5'-diphospho)-2-C-methyl-D-erythritol + ATP -> 2-phospho-4-(cytidine 5'-diphospho)-2-C-methyl-D-erythritol + ADP + H+  (cytosol)
   Genes: WP_050061230.1

10. 2-C-methyl-D-erythritol 2,4-cyclodiphosphate synthase, EC 4.6.1.12
   2-phospho-4-(cytidine 5'-diphospho)-2-C-methyl-D-erythritol -> 2-C-methyl-D-erythritol 2,4-cyclodiphosphate + CMP  (cytosol)
   Genes: WP_050057744.1

11. 2C-methyl-D-erythritol 2,4 cyclodiphosphate dehydratase
   2-C-methyl-D-erythritol 2,4-cyclodiphosphate + NADH -> 1-hydroxy-2-methyl-2-(E)-butenyl 4-diphosphate + H2O + NAD+  (cytosol)
   Genes: WP_050058248.1 or WP_050062200.1

12. 1-hydroxy-2-methyl-2-(E)-butenyl 4-diphosphate reductase (dmpp), EC 1.17.1.2
   H+ + 1-hydroxy-2-methyl-2-(E)-butenyl 4-diphosphate + NADH -> Dimethylallyl diphosphate + H2O + NAD+  (cytosol)
   Genes: WP_050060614.1 or WP_082125845.1

13. Dimethylallyltranstransferase, EC 2.5.1.1
   Dimethylallyl diphosphate + Isopentenyl diphosphate -> Geranyl diphosphate + Diphosphate  (cytosol)
   Genes: WP_050057474.1 or WP_050058068.1

14. Geranyltranstransferase, EC 2.5.1.10
   Geranyl diphosphate + Isopentenyl diphosphate -> Farnesyl diphosphate + Diphosphate  (cytosol)
   Genes: WP_050057474.1 or WP_050058068.1 or WP_050062226.1

15. Heme O synthase, EC 2.5.1.-
   Farnesyl diphosphate + H2O + Protoheme -> Heme O + Diphosphate  (cytosol)
   Genes: WP_082125363.1

16. Octaprenyl pyrophosphate synthase, EC 2.5.1.90
   Farnesyl diphosphate + 5 Isopentenyl diphosphate -> All-trans-Octaprenyl diphosphate + 5 Diphosphate  (cytosol)
   Genes: WP_050057474.1

17. 1,4-dihydroxy-2-naphthoate octaprenyltransferase, EC 2.5.1.74
   1,4-Dihydroxy-2-naphthoate + H+ + All-trans-Octaprenyl diphosphate -> 2-Demethylmenaquinol 8 + CO2 + Diphosphate  (cytosol)

18. S-adenosylmethione:2-demthylmenaquinole methyltransferase (menaquinone 8), EC 2.1.1.163
   2-Demethylmenaquinol 8 + S-Adenosyl-L-methionine -> S-Adenosyl-L-homocysteine + H+ + Menaquinol 8  (cytosol)
   Genes: WP_050059574.1 or WP_050062174.1

19. Undecaprenyl diphosphate synthase, EC 2.5.1, 2.5.1.31, 2.5.1.
   Farnesyl diphosphate + 8 Isopentenyl diphosphate -> 8 Diphosphate + Undecaprenyl diphosphate  (cytosol)
   Genes: WP_050058096.1

20. 1-hydroxy-2-methyl-2-(E)-butenyl 4-diphosphate reductase (ipdp), EC 1.17.1.2
   H+ + 1-hydroxy-2-methyl-2-(E)-butenyl 4-diphosphate + NADH -> H2O + Isopentenyl diphosphate + NAD+  (cytosol)
   Genes: WP_050060614.1 or WP_082125845.1

21. Thiazole phosphate synthesis
   ATP + L-Cysteine + 1-deoxy-D-xylulose 5-phosphate + L-Tyrosine -> 4-Methyl-5-(2-phosphoethyl)-thiazole + L-Alanine + AMP + CO2 + H+ + H2O + Diphosphate + 4-Hydroxy-benzyl alcohol  (cytosol)
   Genes: WP_050057638.1

22. Thiamine-phosphate diphosphorylase, EC 2.5.1.3
   2-Methyl-4-amino-5-hydroxymethylpyrimidine diphosphate + 4-Methyl-5-(2-phosphoethyl)-thiazole + H+ -> Diphosphate + Thiamin monophosphate  (cytosol)
   Genes: WP_050059302.1 or WP_050061768.1

23. Thiamine-phosphate kinase, EC 2.7.4.16
   ATP + Thiamin monophosphate -> ADP + Thiamine diphosphate  (cytosol)
   Genes: WP_050060832.1

24. Alanine transaminase
   L-Alanine + Pyridoxal 5'-phosphate -> Pyridoxamine 5'-phosphate + Pyruvate  (cytosol)
   Genes: WP_050060774.1

25. Pyridoxamine 5'-phosphate oxidase, EC 1.4.3.5
   H2O + O2 + Pyridoxamine 5'-phosphate -> Hydrogen peroxide + Ammonium + Pyridoxal 5'-phosphate  (cytosol)
   Genes: WP_050057533.1

26. D-alanine transaminase
   D-Alanine + Pyridoxal 5'-phosphate -> Pyridoxamine 5'-phosphate + Pyruvate  (cytosol)
   Genes: WP_050060774.1

27. Thiazole phosphate synthesis
   ATP + Dehydroglycine + 1-deoxy-D-xylulose 5-phosphate + H+ + IscS with bound sulfur + NADPH -> 4-Methyl-5-(2-phosphoethyl)-thiazole + AMP + CO2 + 2 H2O + IscS sulfur acceptor protein + NADP+ + Diphosphate  (cytosol)

28. ISC Cysteine desulfuration
   L-Cysteine + IscS sulfur acceptor protein -> L-Alanine + IscS with bound sulfur  (cytosol)
   Genes: WP_050057634.1 or WP_050057895.1

29. ISC [2Fe-2S] regeneration
   [2Fe-1S] desulfurated iron-sulfur cluster + IscS with bound sulfur + IscU scaffold protein -> 4 H+ + IscS sulfur acceptor protein + IscU with bound [2Fe-2S] cluster  (cytosol)
   Genes: WP_050057895.1 and WP_050057896.1

30. ISC [2Fe-2S] Synthesis II
   FADH2 + 2 Fe2+ + 2 IscS with bound sulfur + IscU with bound [2Fe-2S] cluster -> FAD + 6 H+ + 2 IscS sulfur acceptor protein + IscU with two bound [2Fe-2S] clusters  (cytosol)

31. ISC [4Fe-4S] Reduction
   FADH2 + 2 H+ + IscU with two bound [2Fe-2S] clusters -> FAD + IscU with bound [4Fe-4S] cluster  (cytosol)
   Genes: WP_050057896.1

32. ISC [4Fe-4S] Transfer
   4 H+ + IscU with bound [4Fe-4S] cluster -> [4Fe-4S] iron-sulfur cluster + IscU scaffold protein  (cytosol)
   Genes: WP_050057577.1 and WP_050057896.1

33. Lipoate synthase
   [4Fe-4S] iron-sulfur cluster + 2 S-Adenosyl-L-methionine + H+ + NAD+ + Octanoate (protein bound) -> [2Fe-2S] iron-sulfur cluster + 2 5'-Deoxyadenosine + 2 Fe2+ + Lipoate (protein bound) + 2 L-Methionine + NADH  (cytosol)
   Genes: WP_050058262.1

34. Biotin synthase
   [2Fe-2S] iron-sulfur cluster + S-Adenosyl-L-methionine + Dethiobiotin -> [2Fe-1S] desulfurated iron-sulfur cluster + Biotin + 5'-Deoxyadenosine + H+ + L-Methionine  (cytosol)
   Genes: WP_050059877.1

35. Biotin synthase, EC 2.8.1.6
   Dethiobiotin + 2 Sulfur <-> Biotin + Hydrogen sulfide  (cytosol)

36. 5'-deoxyadenosine nuclosidase
   5'-Deoxyadenosine + H2O -> 5'-deoxyribose + Adenine  (cytosol)

37. Ferrochelatase, EC 4.99.1.1
   Fe2+ + Protoporphyrin -> 2 H+ + Protoheme  (cytosol)
   Genes: WP_050059779.1

38. Sirohydrochlorin ferrochelatase, EC 4.99.1.4
   Fe2+ + Sirohydrochlorin -> 3 H+ + Siroheme  (cytosol)
   Genes: WP_050060994.1 or WP_050060995.1

39. ISC [2Fe-2S] Transfer
   4 H+ + IscU with bound [2Fe-2S] cluster -> [2Fe-2S] iron-sulfur cluster + IscU scaffold protein  (cytosol)
   Genes: WP_050057577.1 and WP_050057896.1

40. S-adenosylmethione:2-demethylmenaquinone methyltransferase
   2-Demethylmenaquinone 8 + S-Adenosyl-L-methionine -> S-Adenosyl-L-homocysteine + H+ + Menaquinone 8  (cytosol)
   Genes: WP_050059574.1

41. 4-amino-2-methyl-5-phosphomethylpyrimidine synthetase
   5-amino-1-(5-phospho-D-ribosyl)imidazole + H2O -> 4-Amino-2-methyl-5-phosphomethylpyrimidine + 2 Formate + 4 H+  (cytosol)
   Genes: WP_050062346.1

42. Phosphomethylpyrimidine kinase, EC 2.7.4.7
   4-Amino-2-methyl-5-phosphomethylpyrimidine + ATP -> 2-Methyl-4-amino-5-hydroxymethylpyrimidine diphosphate + ADP  (cytosol)
   Genes: WP_050061768.1

43. 4-amino-2-methyl-5-phosphomethylpyrimidine synthetase
   5-amino-1-(5-phospho-D-ribosyl)imidazole + H2O + NAD+ -> 4-Amino-2-methyl-5-phosphomethylpyrimidine + 2 Formate + 3 H+ + NADH  (cytosol)
   Genes: WP_050062346.1

44. Aspartate 1-decarboxylase, EC 4.1.1.15
   L-Aspartate + H+ -> Beta-Alanine + CO2  (cytosol)
   Genes: WP_050061267.1 or WP_082125870.1

45. Pantothenate synthase, EC 6.3.2.1
   Beta-Alanine + ATP + (R)-Pantoate -> AMP + H+ + (R)-Pantothenate + Diphosphate  (cytosol)
   Genes: WP_050058376.1

46. Pantothenate kinase, EC 2.7.1.33
   ATP + (R)-Pantothenate -> D-4'-Phosphopantothenate + ADP + H+  (cytosol)
   Genes: WP_050059973.1 or WP_050060044.1

47. Phosphopantothenate-cysteine ligase, EC 6.3.2.5
   D-4'-Phosphopantothenate + CTP + L-Cysteine -> N-((R)-4-Phosphopantothenoyl)-L-cysteine + CMP + H+ + Diphosphate  (cytosol)
   Genes: WP_050058438.1

48. Phosphopantothenoylcysteine decarboxylase, EC 4.1.1.36
   N-((R)-4-Phosphopantothenoyl)-L-cysteine + H+ -> CO2 + Pantetheine 4'-phosphate  (cytosol)
   Genes: WP_050058438.1

49. Pantetheine-phosphate adenylyltransferase, EC 2.7.7.3
   ATP + H+ + Pantetheine 4'-phosphate -> Dephospho-CoA + Diphosphate  (cytosol)
   Genes: WP_050057393.1

50. Dephospho-CoA kinase, EC 2.7.1.24
   ATP + Dephospho-CoA -> ADP + CoA + H+  (cytosol)
   Genes: WP_050060679.1

51. L-aspartate oxidase, EC 1.4.3.16
   L-Aspartate + O2 -> H+ + Hydrogen peroxide + Iminoaspartate  (cytosol)

52. Quinolinate synthase, EC 2.5.1.72
   Dihydroxyacetone phosphate + Iminoaspartate -> 2 H2O + Phosphate + Quinolinate  (cytosol)
   Genes: WP_082125960.1

53. Nicotinate-nucleotide diphosphorylase (carboxylating), EC 2.4.2.19
   2 H+ + 5-Phospho-alpha-D-ribose 1-diphosphate + Quinolinate -> CO2 + Nicotinate D-ribonucleotide + Diphosphate  (cytosol)
   Genes: WP_050059971.1

54. Biotin synthase (ala-L producing)
   L-Cysteine + Dethiobiotin -> L-Alanine + Biotin + 2 H+  (cytosol)
   Genes: WP_050059877.1

55. Biotin synthase, EC 2.8.1.6
   S-Adenosyl-L-methionine + Dethiobiotin + Sulfur -> Biotin + 5'-Deoxyadenosine + H+ + L-Methionine  (cytosol)
   Genes: WP_050059877.1

56. 3,4-Dihydroxy-2-butanone-4-phosphate synthase, EC 4.1.99.12
   D-Ribulose 5-phosphate -> 3,4-dihydroxy-2-butanone 4-phosphate + Formate + H+  (cytosol)
   Genes: WP_050060436.1 or WP_050061702.1

57. Riboflavin synthase, EC 2.5.1.78
   4-(1-D-Ribitylamino)-5-aminouracil + 3,4-dihydroxy-2-butanone 4-phosphate -> 6,7-Dimethyl-8-(1-D-ribityl)lumazine + 2 H2O + Phosphate  (cytosol)
   Genes: WP_082125265.1 or (WP_050057445.1 and WP_082125265.1)

58. Riboflavin synthase, EC 2.5.1.9
   2 6,7-Dimethyl-8-(1-D-ribityl)lumazine -> 4-(1-D-Ribitylamino)-5-aminouracil + Riboflavin  (cytosol)
   Genes: WP_050057445.1 or WP_082125265.1 or (WP_050057445.1 and WP_082125265.1)

59. Riboflavin kinase, EC 2.7.1.26
   ATP + Riboflavin -> ADP + FMN + H+  (cytosol)
   Genes: WP_050057673.1

60. FMN adenylyltransferase, EC 2.7.7.2
   ATP + FMN + H+ -> FAD + Diphosphate  (cytosol)
   Genes: WP_050057673.1

61. FMN reductase, EC 1.5.1.42
   FMN + H+ + NADH -> Reduced FMN + NAD+  (cytosol)
   Genes: WP_050058628.1

62. GDP diphosphokinase, EC 2.7.6.5
   ATP + GDP -> AMP + H+ + Guanosine 3',5'-bis(diphosphate)  (cytosol)
   Genes: WP_050059848.1

63. Guanosine-3',5'-bis(diphosphate) 3'-diphosphatase, EC 3.1.7.2
   H2O + Guanosine 3',5'-bis(diphosphate) -> GDP + Diphosphate  (cytosol)
   Genes: WP_082125304.1

64. Glutathione oxidoreductase, EC 1.8.1.7
   Oxidized glutathione + H+ + NADPH <-> 2 Reduced glutathione + NADP+  (cytosol)
   Genes: WP_050062103.1

65. Glutathione hydralase (periplasmic), EC 3.4.19, 3.4.19.13
   Reduced glutathione + H2O -> Cys-Gly + L-Glutamate  (periplasm)
   Genes: WP_050061229.1

66. GTP cyclohydrolase I, EC 3.5.4.16
   GTP + H2O -> 2-Amino-4-hydroxy-6-(erythro-1,2,3-trihydroxypropyl)dihydropteridine triphosphate + Formate + H+  (cytosol)
   Genes: WP_050062218.1 or WP_082125868.1

67. Dihydroneopterin triphosphate pyrophosphatase, EC 3.6.1.67
   2-Amino-4-hydroxy-6-(erythro-1,2,3-trihydroxypropyl)dihydropteridine triphosphate + H2O -> Dihydroneopterin monophosphate + H+ + Diphosphate  (cytosol)
   Genes: WP_050057704.1 or WP_050061045.1 or WP_082125509.1

68. Dihydroneopterin monophosphate dephosphorylase, EC 3.6.1.-
   Dihydroneopterin monophosphate + H2O -> Dihydroneopterin + Phosphate  (cytosol)
   Genes: WP_050061045.1

69. Dihydroneopterin aldolase reversible, EC 4.1.2.25
   Dihydroneopterin <-> 6-hydroxymethyl dihydropterin + Glycolaldehyde  (cytosol)

70. 6-hydroxymethyl-dihydropterin pyrophosphokinase, EC 2.7.6.3
   6-hydroxymethyl dihydropterin + ATP -> 6-hydroxymethyl-dihydropterin pyrophosphate + AMP + H+  (cytosol)
   Genes: WP_050061132.1

71. GTP cyclohydrolase II (25drapp), EC 3.5.4.25
   GTP + 3 H2O -> 2,5-Diamino-6-(ribosylamino)-4-(3H)-pyrimidinone 5'-phosphate + Formate + 2 H+ + Diphosphate  (cytosol)
   Genes: WP_050060436.1 or WP_050061702.1

72. Diaminohydroxyphosphoribosylaminopryrimidine deaminase (25drapp), EC 3.5.4.26
   2,5-Diamino-6-(ribosylamino)-4-(3H)-pyrimidinone 5'-phosphate + H+ + H2O -> 5-Amino-6-(5'-phosphoribosylamino)uracil + Ammonium  (cytosol)
   Genes: WP_050058041.1

73. 5-amino-6-(5-phosphoribosylamino)uracil reductase, EC 1.1.1.193
   5-Amino-6-(5'-phosphoribosylamino)uracil + H+ + NADPH -> 5-Amino-6-(5'-phosphoribitylamino)uracil + NADP+  (cytosol)
   Genes: WP_050058041.1

74. Pyrimidine phosphatase, EC 3.1.3.-
   5-Amino-6-(5'-phosphoribitylamino)uracil + H2O -> 4-(1-D-Ribitylamino)-5-aminouracil + Phosphate  (cytosol)

75. GTP diphosphokinase, EC 2.7.6.5
   ATP + GTP -> AMP + Guanosine 3'-diphosphate 5'-triphosphate + H+  (cytosol)
   Genes: WP_050059848.1

76. Guanosine 3'-diphosphate 5'-triphosphate 3'-diphosphatase, EC 3.1.7.2
   Guanosine 3'-diphosphate 5'-triphosphate + H2O -> GTP + Diphosphate  (cytosol)
   Genes: WP_082125304.1

77. Hydroxymethylpyrimidine kinase (ATP), EC 2.7.1.49
   4-Amino-5-hydroxymethyl-2-methylpyrimidine + ATP -> 4-Amino-2-methyl-5-phosphomethylpyrimidine + ADP + H+  (cytosol)
   Genes: WP_050061768.1

78. Lipoyl(octanoyl) transferase
   H+ + Octanoyl-ACP (n-C8:0ACP) -> Acyl carrier protein + Octanoate (protein bound)  (cytosol)
   Genes: WP_050060638.1

79. 3-methyl-2-oxobutanoate hydroxymethyltransferase, EC 2.1.2.11
   3-Methyl-2-oxobutanoate + H2O + 5,10-Methylenetetrahydrofolate -> 2-Dehydropantoate + 5,6,7,8-Tetrahydrofolate  (cytosol)
   Genes: WP_050058377.1

80. 2-dehydropantoate 2-reductase, EC 1.1.1.169
   2-Dehydropantoate + H+ + NADPH -> NADP+ + (R)-Pantoate  (cytosol)
   Genes: WP_050057452.1 or WP_050061337.1

81. NAD diphosphatase, EC 3.6.1.9
   H2O + NAD+ -> AMP + 2 H+ + NMN  (cytosol)
   Genes: WP_050060592.1

82. Nicotinamide-nucleotide adenylyltransferase, EC 2.7.7.18
   ATP + H+ + NMN -> NAD+ + Diphosphate  (cytosol)
   Genes: WP_050059141.1 or WP_050060701.1

83. NAD kinase, EC 2.7.1.23
   ATP + NAD+ -> ADP + H+ + NADP+  (cytosol)
   Genes: WP_050059544.1

84. Nicotinamidase, EC 3.5.1.19
   H2O + Nicotinamide -> Nicotinate + Ammonium  (cytosol)
   Genes: WP_050058431.1 or WP_050058906.1 or WP_050060625.1

85. Nicotinic acid mononucleotide pyrophosphorylase, EC 6.3.4.21
   ATP + H2O + Nicotinate + 5-Phospho-alpha-D-ribose 1-diphosphate -> ADP + Nicotinate D-ribonucleotide + Phosphate + Diphosphate  (cytosol)
   Genes: WP_050059287.1

86. Ribosylnicotinamide kinase, EC 2.7.1.22
   ATP + N Ribosylnicotinamide C11H15N2O5 -> ADP + H+ + NMN  (cytosol)
   Genes: WP_082125578.1

87. Tyrosine lyase, EC 4.1.99.19
   S-Adenosyl-L-methionine + NADPH + L-Tyrosine -> P-Cresol + 5'-Deoxyadenosine + Dehydroglycine + H+ + L-Methionine + NADP+  (cytosol)
   Genes: WP_050058489.1

88. Coproporphyrinogen oxidase (O2 required), EC 1.3.3.3
   Coproporphyrinogen III + 2 H+ + O2 -> 2 CO2 + 2 H2O + Protoporphyrinogen IX  (cytosol)
   Genes: WP_050059557.1

89. Protoporphyrinogen oxidase (aerobic), EC 1.3.3.4
   1.5 O2 + Protoporphyrinogen IX -> 3 H2O + Protoporphyrin  (cytosol)
   Genes: WP_050059780.1 or WP_050061146.1

90. Glutamate-1-semialdehyde aminotransferase, EC 5.4.3.8
   L-Glutamate 1-semialdehyde <-> 5-Amino-4-oxopentanoate  (cytosol)
   Genes: WP_050059642.1 or WP_050060570.1

91. Porphobilinogen synthase, EC 4.2.1.24
   2 5-Amino-4-oxopentanoate -> H+ + 2 H2O + Porphobilinogen  (cytosol)
   Genes: WP_050060642.1

92. Hydroxymethylbilane synthase, EC 4.3.1.8
   H2O + 4 Porphobilinogen -> Hydroxymethylbilane + 4 Ammonium  (cytosol)
   Genes: WP_050062243.1

93. Uroporphyrinogen-III synthase, EC 4.2.1.75
   Hydroxymethylbilane -> H2O + Uroporphyrinogen III  (cytosol)
   Genes: WP_050062242.1

94. Uroporphyrinogen methyltransferase, EC 2.1.1.107
   2 S-Adenosyl-L-methionine + Uroporphyrinogen III -> 2 S-Adenosyl-L-homocysteine + Dihydrosirohydrochlorin + H+  (cytosol)
   Genes: WP_050060994.1 or WP_050060995.1 or WP_050062242.1

95. Sirohydrochlorin dehydrogenase (NAD), EC 1.3.1.76
   Dihydrosirohydrochlorin + NAD+ -> H+ + NADH + Sirohydrochlorin  (cytosol)
   Genes: WP_050060994.1 or WP_050060995.1

96. Uroporphyrinogen decarboxylase (uroporphyrinogen III), EC 4.1.1.37
   4 H+ + Uroporphyrinogen III -> 4 CO2 + Coproporphyrinogen III  (cytosol)
   Genes: WP_082125530.1

97. Glutamyl-tRNA reductase, EC 1.2.1.70
   L-Glutamyl-tRNA(Glu) + H+ + NADPH -> L-Glutamate 1-semialdehyde + NADP+ + TRNA (Glu)  (cytosol)
   Genes: WP_050062244.1

98. Glutamyl-tRNA synthetase, EC 6.1.1.24
   ATP + L-Glutamate + TRNA (Glu) -> AMP + L-Glutamyl-tRNA(Glu) + Diphosphate  (cytosol)
   Genes: WP_050057747.1 or WP_050058297.1